L-tryptophan biosynthesis in Microbacterium sorbitolivorans

Class: Amino-acid biosynthesis. Proteins placed by automatic annotation (unreviewed entries).

Sub-pathway: L-tryptophan from chorismate
Step 2 of 5: anthranilate phosphoribosyltransferase (EC 2.4.2.18). Genes: trpD (DTO57_01025, A0A367Y5Z6)
  N-(5-phospho-beta-D-ribosyl)anthranilate + diphosphate = 5-phospho-alpha-D-ribose 1-diphosphate + anthranilate [RHEA:11768]
Step 4 of 5: indole-3-glycerol-phosphate synthase (EC 4.1.1.48). Genes: DTO57_02860 (A0A367Y9C7)
  1-(2-carboxyphenylamino)-1-deoxy-D-ribulose 5-phosphate + H(+) = (1S,2R)-1-C-(indol-3-yl)glycerol 3-phosphate + CO2 + H2O [RHEA:23476]
Step 5 of 5: tryptophan synthase (EC 4.2.1.20). Genes: trpA (DTO57_02870, A0A367Y6U9), trpB (DTO57_02865, A0A367Y969)
  (1S,2R)-1-C-(indol-3-yl)glycerol 3-phosphate + L-serine = D-glyceraldehyde 3-phosphate + L-tryptophan + H2O [RHEA:10532]
